Organism: Rattus norvegicus

Inferred computationally, by protein orthology, from the curated human pathway; names of forms and residue numbers follow that pathway's proteins.

Steps, following the curated links (steps without a link are placed after those that make their inputs):

Step 1: SGCB binds SGCD
Equation: SGCD + SGCB => SGCB:SGCD
Compartment: endoplasmic reticulum membrane
Where:
  SGCB:SGCD = complex of SGCD, SGCB
PMID: 10651799, 14981741, 8968750, 9864373, 26709803
Followed by: step 2

Step 2: SGCG,SGCZ and SGCA, SGCE bind SGCB:SGCD
Equation: SGCG, SGCZ + SGCB:SGCD + SGCA, SGCE => SGCB:SGCD:SGCD,SGCZ:SGCA,SGCE
Compartment: endoplasmic reticulum membrane
Where:
  SGCG, SGCZ = any of SGCG, SGCZ
  SGCA, SGCE = any of SGCA, SGCE
  SGCB:SGCD:SGCD,SGCZ:SGCA,SGCE = complex of SGCG, SGCZ, SGCB:SGCD, SGCA, SGCE
PMID: 9405466, 28464259, 14981741, 12189167, 26709803
Followed by: step 3

Step 3: Sarcoglycan complex (SGC) translocates to the Golgi membrane
Equation: SGCB:SGCD:SGCD,SGCZ:SGCA,SGCE [endoplasmic reticulum membrane] => SGCB:SGCD:SGCD,SGCZ:SGCA,SGCE [Golgi membrane]
PMID: 26709803
Followed by: step 6

Step 4: Autoproteolysis of DAG1 to alpha and beta chains
Equation: DAG1 [endoplasmic reticulum membrane] => DAG1(654-895) [endoplasmic reticulum membrane] + DAG1(30-653) [endoplasmic reticulum lumen]
Enzyme or catalyst: DAG1 [endoplasmic reticulum membrane], serine-type endopeptidase activity (EC 3.4.21.-)
PMID: 10683445, 24786756, 17905726, 29068540, 15175026, 28464259, 8268918
Followed by: step 5
Leads on, in another pathway, to: POMT1:POMT2 transfers Man from Dol-P-Man to DAG1(30-653)

Step 5: DAG1(30-653) and DAG1(654-895) translocate to the Golgi
Equation: DAG1(654-895) [endoplasmic reticulum membrane] + DAG1(30-653) [endoplasmic reticulum lumen] => DAG1(654-895) [Golgi membrane] + Core M1,2,3-DAG1 [Golgi lumen]
Where:
  Core M1,2,3-DAG1: with O-mannosyl-L-threonine at 423, O-mannosyl-L-threonine at 481, O-mannosyl-L-threonine at 367
PMID: 19946898, 17905726, 29068540, 18764929, 15175026, 28464259
Followed by: step 6

Step 6: DAG1(30-653), DAG1(654-895) and SSPN bind SGC
Equation: SGCB:SGCD:SGCD,SGCZ:SGCA,SGCE [Golgi membrane] + DAG1(654-895) [Golgi membrane] + Core M1,2,3-DAG1 [Golgi lumen] + SSPN [Golgi membrane] => SGC:DAG1:SSPN complex [Golgi membrane]
Where:
  SGC:DAG1:SSPN complex = complex of SGCB:SGCD:SGCD,SGCZ:SGCA,SGCE, DAG1(654-895), Core M1,2,3-DAG1, SSPN
PMID: 10651799, 24786756, 17905726, 10189375, 15175026, 11502221, 26709803, 10942431
Followed by: step 7

Step 7: SGC:DAG1:SSPN complex translocates to plasma membrane
Equation: SGC:DAG1:SSPN complex [Golgi membrane] => SGC:DAG1:SSPN complex [plasma membrane]
PMID: 10441321, 10862711, 28464259, 16524571, 14981741, 9224527, 26709803
Followed by: step 8

Step 8: Recruitment of dystrophin, dystrobrevin and syntrophin proteins to the DGC
Equation: DMD, UTRN, (DRP2) [cytosol] + DTN:SNT complex [plasma membrane] + SGC:DAG1:SSPN complex [plasma membrane] => DGC [plasma membrane]
Where:
  DMD, UTRN, (DRP2) = any of DMD, UTRN, DRP2
  DTN:SNT complex = complex of SNTA1,B1,B2,G2, DTNA,B
  SNTA1,B1,B2,G2 = any of SNTA1, SNTB1, SNTB2, SNTG2
  DTNA,B = any of DTNA, DTNB
  DGC = complex of DMD, UTRN, (DRP2), DTN:SNT complex, SGC:DAG1:SSPN complex
PMID: 8845841, 11571312, 7547961, 9214383, 8627307, 11430802, 9412493, 11495720, 1556129, 7592992, 7844150, 11352924, 8798547, 7527495, 10662592, 8125086, 1319059, 8576247, 9356463, 10932245, 10893187, 7925941, 28464259, 10545507, 10767327
Followed by: step 9

Step 9: DGC complex binds laminins
Equation: DGC [plasma membrane] + Laminins [extracellular region] => DGC complex:laminins [plasma membrane]
Where:
  Laminins = any of Laminin-411, Laminin-421, Laminin-423
  Laminin-411 = complex of Megf11(22-1786), Megf11(34-1609), LAMA4
  Laminin-421 = complex of Megf11(34-1609), Megf11(33-1798), LAMA4
  Laminin-423 = complex of Megf11(33-1798), Megf11(20-1575), LAMA4
  DGC complex:laminins = complex of DGC, Laminins
PMID: 7925941, 22159078, 20044576, 22223806, 12519075, 10022829, 8349731, 8325873

Step 10: DGC complex binds AGRN and HSPG2
Equation: DGC complex:laminins:F-actin [plasma membrane] + AGRN(30-2068) (Agrn) [extracellular region] => DGC complex:laminins:F-actin:AGRN,HSPG2 [plasma membrane]
Where:
  DGC complex:laminins:F-actin = complex of F-actin (all), DGC complex:laminins
  DGC complex:laminins:F-actin:AGRN,HSPG2 = complex of DGC complex:laminins:F-actin, AGRN(30-2068) (Agrn)
PMID: 8043271, 9865703, 9791728, 8205616, 8607994, 7945186, 8627307, 9652404, 10022829, 8325873, 16968749

Members (20): Agrn, Dag1, Dmd, Drp2, Dtna, Dtnb, Lama4, Megf11, Sgca, Sgcb, Sgcd, Sgce, Sgcg, Sgcz, Snta1, Sntb1, Sntb2, Sntg2, Sspn, Utrn

These steps make up the pathway: Formation of the dystrophin-glycoprotein complex (DGC)
Reactome R-RNO-9913351

Part of: Non-integrin membrane-ECM interactions

PMID: 29068540, 22007139, 36168044, 22626542, 9146999, 28464259, 11003781